AGORA2 Coprococcus comes ERR1022427: Histidine metabolism
Organism: Coprococcus comes ERR1022427
11 reactions and 11 genes.

reaction | equation | compartment | EC | gene rule | PMID
ATP phosphoribosyltransferase | ATP + 5-Phospho-alpha-D-ribose 1-diphosphate → Diphosphate + 1-(5-Phosphoribosyl)-ATP | cytosol | 2.4.2.17 | ERR1022427.contigs.RAST.CDS.2240 or (ERR1022427.contigs.RAST.CDS.2241 and unknown gene) | -
phosphoribosyl-ATP pyrophosphatase | H2O + 1-(5-Phosphoribosyl)-ATP → H+ + Diphosphate + 1-(5-Phosphoribosyl)-AMP | cytosol | 3.6.1.31 | ERR1022427.contigs.RAST.CDS.2237 and ERR1022427.contigs.RAST.CDS.2237 | -
phosphoribosyl-AMP cyclohydrolase | H2O + 1-(5-Phosphoribosyl)-AMP → 1-(5-Phosphoribosyl)-5-[(5-phosphoribosylamino)methylideneamino]imidazole-4-carboxamide | cytosol | 3.5.4.19 | ERR1022427.contigs.RAST.CDS.2237 and ERR1022427.contigs.RAST.CDS.2237 | -
1-(5-phosphoribosyl)-5-[(5-phosphoribosylamino)methylideneamino)imidazole-4-carboxamide isomerase | 1-(5-Phosphoribosyl)-5-[(5-phosphoribosylamino)methylideneamino]imidazole-4-carboxamide ⇌ 5-[(5-phospho-1-deoxyribulos-1-ylamino)methylideneamino]-1-(5-phosphoribosyl)imidazole-4-carboxamide | cytosol | 5.3.1.16 | ERR1022427.contigs.RAST.CDS.2237 or ERR1022427.contigs.RAST.CDS.3189 | -
Imidazole-glycerol-3-phosphate synthase | L-glutamine + 5-[(5-phospho-1-deoxyribulos-1-ylamino)methylideneamino]-1-(5-phosphoribosyl)imidazole-4-carboxamide → 5-Amino-1-(5-Phospho-D-ribosyl)imidazole-4-carboxamide + D-erythro-1-(Imidazol-4-yl)glycerol 3-phosphate + L-glutamate + H+ | cytosol | 2.4.2.- | ERR1022427.contigs.RAST.CDS.2538 and ERR1022427.contigs.RAST.CDS.2539 | -
imidazoleglycerol-phosphate dehydratase | D-erythro-1-(Imidazol-4-yl)glycerol 3-phosphate → H2O + 3-(Imidazol-4-yl)-2-oxopropyl phosphate | cytosol | 4.2.1.19 | ERR1022427.contigs.RAST.CDS.2238 | -
Histidinol-phosphate aminotransferase (EC 2.6.1.9) | 2-Oxoglutarate + L-Histidinol phosphate ⇌ L-glutamate + 3-(Imidazol-4-yl)-2-oxopropyl phosphate | cytosol | 2.6.1.9 | ERR1022427.contigs.RAST.CDS.1155 and unknown gene | -
histidinol-phosphatase | H2O + L-Histidinol phosphate → L-Histidinol + phosphate | cytosol | 3.1.3.15 | ERR1022427.contigs.RAST.CDS.2343 | -
L-histidinol:NAD+ oxidoreductase | L-Histidinol + NAD+ ⇌ H+ + L-Histidinal + NADH | cytosol | - | ERR1022427.contigs.RAST.CDS.2239 | -
L-histidinal:NAD+ oxidoreductase | H2O + L-Histidinal + NAD+ → 2 H+ + L-histidine + NADH | cytosol | - | ERR1022427.contigs.RAST.CDS.2239 | -
Imidazole Acetaldeyde Dehydrogenase | H2O + imidazole-4-acetaldehyde + NAD+ → 2 H+ + imidazol-4-ylacetate + NADH | cytosol | 1.2.1.3 | ERR1022427.contigs.RAST.CDS.2799 | -